Organism: Desulfopila IMCC35008, genome GCF_010646885.2 (Thermodesulfobacteriota); 4 of 8 orthologous groups of one pathway present.

- UbiE, Ubiquinone/menaquinone biosynthesis C-methylase UbiE/MenG (COG2226): GA520_RS05495 (WP_163341194.1, 192 aa), GA520_RS05910 (WP_163339118.1, 233 aa), GA520_RS07185 (WP_163339459.1, 331 aa), GA520_RS09395 (WP_163336855.1, 254 aa), GA520_RS12070 (WP_163339842.1, 183 aa), GA520_RS14270 (WP_205749274.1, 208 aa), GA520_RS14820 (WP_240910252.1, 253 aa), GA520_RS21255 (WP_163340977.1, 2505 aa), GA520_RS21260 (WP_304511256.1, 4099 aa), GA520_RS21265 (WP_163340949.1, 321 aa), GA520_RS21580 (WP_163340388.1, 190 aa), GA520_RS21710 (WP_163341123.1, 286 aa), GA520_RS26075 (WP_163336325.1, 242 aa), GA520_RS26250 (WP_163336359.1, 703 aa), GA520_RS26265 (WP_163336362.1, 312 aa)
- BioF, 7-keto-8-aminopelargonate synthetase (COG0156; EC 2.3.1.47): GA520_RS23055 (WP_163335773.1, 407 aa)
- BioA, Adenosylmethionine-8-amino-7-oxononanoate aminotransferase (COG0161; EC 2.6.1.62): GA520_RS13015 (WP_163340760.1, 465 aa), GA520_RS25360 (WP_163336197.1, 464 aa), GA520_RS25370 (WP_163336198.1, 457 aa)
- BirA2, Biotin-protein ligase (COG0340; EC 6.3.4.15): GA520_RS14795 (WP_163340180.1, 307 aa), GA520_RS23625 (WP_163335875.1, 306 aa)
Not found in this genome: CypX (COG2124), BioW (COG1424), BioD (COG0132), BioB (COG0502)

Pathway or system: Biotin biosynthesis.
